Gemmobacter-aquarius (paromita98/RECONSTRUCTION-OF-GENOME-SCALE-METABOLIC-MODEL): (aminomethyl)phosphonate degradation
Organism: Paragemmobacter aquarius
7 reactions and 2 genes.

reaction | equation | compartment | EC | gene rule | PMID
diphosphate phosphohydrolase | H2O + PPi -> 2 Phosphate + H+ | cytosol | 3.6.1.1 | - | -
Triphosphate phosphohydrolase | H2O + Triphosphate -> PPi + Phosphate + H+ | cytosol | 3.6.1.1 | - | -
ATP:ribose-1,5-bisphosphate phosphotransferase | ATP + Ribose 1,5-bisphosphate <-> H+ + ADP + PRPP | cytosol | 2.7.4.23 | - | -
AMP:diphosphate phospho-D-ribosyltransferase | Adenine + PRPP -> PPi + H+ + AMP | cytosol | 2.4.2.7 | NZ_CP028918_1_2395197_2395736 | -
GMP:diphosphate 5-phospho-alpha-D-ribosyltransferase | PRPP + Guanine -> PPi + H+ + GMP | cytosol | 2.4.2.22 | NZ_CP028918_1_1544379_1543876 or NZ_CP028918_1_2395197_2395736 | -
1-(5'-Phosphoribosyl)-5-amino-4-imidazolecarboxamide:pyrophosphate phosphoribosyltransferase | PRPP + 5-Amino-4-imidazolecarboxyamide -> PPi + H+ + AICAR | cytosol | 2.4.2.7 | NZ_CP028918_1_2395197_2395736 | -
adenine phosphoribosyltransferase | PPi + H+ + AICAR <-> PRPP + C04051 | cytosol | 2.4.2.7 | NZ_CP028918_1_2395197_2395736 | -